Glycine biosynthesis in Enterococcus pallens ATCC BAA-351

Class: Amino-acid biosynthesis. Proteins placed by automatic annotation (unreviewed entries).

Sub-pathway: glycine from L-serine
Step 1 of 1: glycine hydroxymethyltransferase (EC 2.1.2.1). Genes: glyA (UAU_00727, R2QNF4)
  (6R)-5,10-methylene-5,6,7,8-tetrahydrofolate + glycine + H2O = (6S)-5,6,7,8-tetrahydrofolate + L-serine [RHEA:15481]
